# Oxidative phosphorylation - Erysipelothrix piscisicarius
KEGG pathway eri00190
Organism: Erysipelothrix piscisicarius (Prokaryotes > Bacteria > other Bacillota > Erysipelothrix)
The steps and any description are KEGG's general ones. This genome's genes are matched to them by orthology.
Class: Metabolism > Energy metabolism

Genes:
  EEI45_03760: F0F1 ATP synthase subunit alpha [K02111; EC 7.1.2.2, 7.2.2.1]
  atpD (EEI45_03770): F0F1 ATP synthase subunit beta [K02112; EC 7.1.2.2, 7.2.2.1]
  EEI45_03765: F0F1 ATP synthase subunit gamma [K02115]
  atpH (EEI45_03755): ATP synthase F1 subunit delta [K02113]
  atpC (EEI45_03775): ATP synthase F1 subunit epsilon [K02114]
  EEI45_03740: F0F1 ATP synthase subunit
  EEI45_03750: hypothetical protein [K02109]
  atpE (EEI45_03745): ATP synthase F0 subunit [K02110]

Modules complete in this genome:
  F-type ATPase, prokaryotes and chloroplasts (M00157)
